Organism: Lotus japonicus
Source: MapMan bin assignment (MapMan store resource 543)

Genes assigned to this bin (1):
- lotjagi5g1v0348300

MapMan bin: Photosynthesis > photorespiration > hydroxypyruvate reductase activities > peroxisomal hydroxypyruvate reductase (HPR1)
Identifier: 1.3.6.1
Parent bin: Photosynthesis > photorespiration > hydroxypyruvate reductase activities
